# Butyrate Metabolism (SMP0063603, PW064579)

Organism: Mus musculus
Category: Metabolite Pathway / Metabolic
Propagated by homology from PW000014

## Steps
1. Transport: Butyric acid [Cytoplasm] => Butyric acid [Mitochondrial Matrix]
2. Coenzyme A + Adenosine triphosphate + Butyric acid => Adenosine monophosphate + Pyrophosphate + Butyryl-CoA; catalysed by Acyl-coenzyme A synthetase ACSM1, mitochondrial (Acsm1); EC 6.2.1.2; in Mitochondrial Matrix
3. electron-transfer flavoprotein + Butyryl-CoA <=> Reduced electron-transfer flavoprotein + Crotonoyl-CoA; catalysed by Short-chain specific acyl-CoA dehydrogenase, mitochondrial (Acads); EC 1.3.8.1; in Mitochondrion
4. 3-Hydroxybutyryl-CoA <=> Crotonoyl-CoA + Water; catalysed by Enoyl-CoA hydratase, mitochondrial (Echs1); in Mitochondrial Matrix
5. 3-Hydroxybutyryl-CoA + NAD => Acetoacetyl-CoA + NADH + Hydrogen Ion; catalysed by Hydroxyacyl-coenzyme A dehydrogenase, mitochondrial (Hadh); EC 1.1.1.35; in Mitochondrial Matrix
6. Acetyl-CoA + Water + Acetoacetyl-CoA => Coenzyme A + 3-Hydroxy-3-methylglutaryl-CoA; catalysed by Hydroxymethylglutaryl-CoA synthase, mitochondrial (Hmgcs2); EC 2.3.3.10; in Mitochondrial Matrix
7. 3-Hydroxy-3-methylglutaryl-CoA => Acetyl-CoA + Acetoacetic acid; catalysed by Hydroxymethylglutaryl-CoA lyase, mitochondrial (Hmgcl); EC 4.1.3.4; in Mitochondrial Matrix
8. 2 Acetyl-CoA <=> Acetoacetyl-CoA + Coenzyme A; catalysed by Acetyl-CoA acetyltransferase, mitochondrial; in Mitochondrial Matrix
9. Succinyl-CoA + Acetoacetic acid <=> Succinic acid + Acetoacetyl-CoA; catalysed by 3-oxoacid CoA-transferase 1 (Oxct1); EC 2.8.3.5; in Mitochondrial Matrix

## Linked pathways
Intestinal Microflora via Butyric acid; Ketone Body Metabolism (SMP0000071) via Acetoacetic acid

## Proteins
Hydroxymethylglutaryl-CoA synthase, mitochondrial (Hmgcs2, P54869); Hydroxyacyl-coenzyme A dehydrogenase, mitochondrial (Hadh, Q61425); Succinyl-CoA:3-ketoacid coenzyme A transferase 1, mitochondrial (Oxct1, Q9D0K2); Hydroxymethylglutaryl-CoA lyase, mitochondrial (Hmgcl, P38060); Enoyl-CoA hydratase, mitochondrial (Echs1, Q8BH95); Short-chain specific acyl-CoA dehydrogenase, mitochondrial (Acads, Q07417); Acyl-coenzyme A synthetase ACSM1, mitochondrial (Acsm1, Q91VA0)

## Metabolites
3-Hydroxy-3-methylglutaryl-CoA; 3-Hydroxybutyryl-CoA; Acetoacetic acid; Acetoacetyl-CoA; Acetyl-CoA; Adenosine monophosphate; Adenosine triphosphate; Butyric acid; Butyryl-CoA; Coenzyme A; Crotonoyl-CoA; Hydrogen Ion; NAD; NADH; Pyrophosphate; Reduced electron-transfer flavoprotein; Succinic acid; Succinyl-CoA; Water; electron-transfer flavoprotein

## Summary
Butyrate metabolism (Butanoate metabolism) describes the metabolic fate of a number of short chain fatty acids or short chain alcohols that are typically produced by intestinal fermentation. Many of these molecules are eventually used in the production of ketone bodies, the creation of short-chain lipids or as precursors to the citrate cycle, glycolysis or glutamate synthesis. The molecule for which this pathway is named, butyric acid, is a four-carbon fatty acid that is formed in the human colon by bacterial fermentation of carbohydrates (including dietary fiber). It is found in rancid butter, parmesan cheese, and vomit, and has an unpleasant odor and acrid taste, with a sweet aftertaste (similar to ether).

## References
PMID 16141072, PMID 15489334, PMID 21183079, PMID 7642117, PMID 7851882, PMID 12534938, PMID 8102917, PMID 8617516, PMID 11470804, PMID 8276399